4-amino-2-methyl-5-phosphomethylpyrimidine biosynthesis in Chlorella ohadii
Subsystem of Chlorella Ohadii GEM (fayazsoleymani/c_ohadii_GEM), a genome-scale metabolic model of Chlorella ohadii. It holds 3 reactions and 2 genes.

1. pyridoxal kinase, EC 2.7.1.35
   pyridoxal + ATP => H+ + ADP + pyridoxal 5'-phosphate  (chloroplast)
   Genes: KAI7837973.1
   KEGG R00174

2. pyridoxal kinase;pyridoxine kinase, EC 2.7.1.35
   ATP + pyridoxine => H+ + ADP + pyridoxine 5'-phosphate  (chloroplast)
   Genes: KAI7837973.1
   KEGG R01909

3. amidophosphoribosyltransferase;phosphoribosylpyrophosphate amidotransferase, EC 2.4.2.14
   L-glutamine + H2O + 5-phospho-alpha-D-ribose 1-diphosphate => 5-phospho-beta-D-ribosylamine + L-glutamate + diphosphate  (mitochondrion)
   Genes: KAI7840781.1
   KEGG R01072